Organism: Bos taurus

Ligands in cell-cell communication lists:
1. [this receptor]: listed by ConnectomeDB2025; inferred from the human pair; PMID 30924770, 8264577

Receptor: PTPRK